Organism: Cenchrus purpureus
Source: MapMan bin assignment (PLAZA 5.0)

Genes assigned to this bin (1):
- GWHGAORA029902

MapMan bin: Amino acid metabolism > degradation > arginine > arginase
Identifier: 4.2.1.1
Parent bin: Amino acid metabolism > degradation > arginine
